Degradation of flavonoids - Sphingobacterium siyangense
KEGG pathway ssiy00946
Organism: Sphingobacterium siyangense (Prokaryotes > Bacteria > Bacteroidota > Sphingobacterium)
Projected from a reference pathway through KEGG orthologs, so not all of it need apply to this organism.
Class: Metabolism > Biosynthesis of other secondary metabolites

[Reactions]
  Daidzin => Daidzein. Daidzin + H2O <=> Daidzein + beta-D-Glucose (R13051, EC 3.2.1.21). Catalysed by beta-glucosidase: JVX97_19585, bglX (JVX97_22360), JVX97_28110, JVX97_06900, JVX97_11140; beta-glucosidase: JVX97_17125.
  Genistin => Genistein. Genistin + H2O <=> Genistein + beta-D-Glucose (R13052, EC 3.2.1.21). Catalysed by beta-glucosidase: JVX97_19585, bglX, JVX97_28110, JVX97_06900, JVX97_11140; beta-glucosidase: JVX97_17125.
  Rutin => Isoquercitrin. Rutin + H2O <=> Isoquercitrin + beta-L-Rhamnose (R13063, EC 3.2.1.40). Catalysed by alpha-L-rhamnosidase: JVX97_25835, JVX97_13455.
  Isoquercitrin => Quercetin. Isoquercitrin + H2O <=> Quercetin + beta-D-Glucose (R13065, EC 3.2.1.21). Catalysed by beta-glucosidase: JVX97_19585, bglX, JVX97_28110, JVX97_06900, JVX97_11140; beta-glucosidase: JVX97_17125.
  Naringin => Naringenin 7-O-beta-D-glucoside. Naringin + H2O <=> Naringenin 7-O-beta-D-glucoside + beta-L-Rhamnose (R13064, EC 3.2.1.40). Catalysed by alpha-L-rhamnosidase: JVX97_25835, JVX97_13455.
  Naringenin 7-O-beta-D-glucoside => Naringenin. Naringenin 7-O-beta-D-glucoside + H2O <=> Naringenin + beta-D-Glucose (R13081, EC 3.2.1.21). Catalysed by beta-glucosidase: JVX97_19585, bglX, JVX97_28110, JVX97_06900, JVX97_11140; beta-glucosidase: JVX97_17125.
